# Nutrient uptake

Organism: Punica granatum
Source: MapMan bin assignment (PLAZA 5.0)

Nutrient uptake > nitrogen assimilation (39):
- PGR042G0412
- PGR042G1698
- PGR142G1087
- PGR031G3889
- PGR119G0031
- PGR044G0835
- PGR004G2592
- PGR083G0777
- PGR102G0345
- PGR042G1482
- PGR083G0638
- PGR031G2532
- PGR102G0627
- PGR042G3973
- PGR044G1193
- PGR042G2945
- PGR044G0269
- PGR044G2716
- PGR119G0036
- PGR102G1256
- PGR102G2359
- PGR004G0558
- PGR083G0571
- PGR142G2042
- PGR031G1148
- PGR042G1506
- PGR004G0660
- PGR031G3907
- PGR031G1721
- PGR083G1476
- PGR042G3238
- PGR142G2719
- PGR031G2874
- PGR042G3480
- PGR119G0636
- PGR119G1197
- PGR031G2078
- PGR119G1343
- PGR102G0300

Nutrient uptake > sulfur assimilation (7):
PGR102G2084, PGR083G1495, PGR004G0026, PGR083G0278, PGR083G1549, PGR042G0262, PGR004G0228

Nutrient uptake > phosphorus assimilation (33):
- PGR142G2963
- PGR142G2891
- PGR031G1773
- PGR119G0740
- PGR031G1091
- PGR004G0872
- PGR004G1899
- PGR004G1584
- PGR142G0695
- PGR004G0609
- PGR119G0308
- PGR004G2222
- PGR004G1809
- PGR102G1306
- PGR004G2123
- PGR142G2920
- PGR004G1169
- PGR102G2514
- PGR119G0803
- PGR004G1416
- PGR044G1553
- PGR119G0304
- PGR142G2987
- PGR102G2606
- PGR142G0912
- PGR103G0003
- PGR004G1110
- PGR031G3515
- PGR119G1987
- PGR031G3060
- PGR004G1425
- PGR142G1955
- PGR031G3277

Nutrient uptake > metal homeostasis (66):
PGR004G0935, PGR004G1234, PGR004G1364, PGR031G0064, PGR031G0339, PGR031G0435, PGR031G0974, PGR031G1009, PGR031G1449, PGR031G1936, PGR031G2314, PGR031G2658, PGR031G3255, PGR031G3341, PGR031G3695, PGR042G0566, PGR042G0592, PGR042G0937, PGR042G1113, PGR042G1899, PGR042G2770, PGR042G3318, PGR044G0268, PGR044G0310, PGR044G1282,
PGR044G1549, PGR044G1873, PGR044G2188, PGR044G2752, PGR083G0633, PGR083G1547, PGR083G1736, PGR083G2477, PGR083G2538, PGR083G2754, PGR102G0281, PGR102G0619, PGR102G0637, PGR102G0738, PGR102G1531, PGR102G1669, PGR102G1997, PGR119G0451, PGR119G0465, PGR119G0495, PGR119G0673, PGR119G1867, PGR119G2191, PGR142G0577, PGR142G0589,
PGR142G1709, PGR142G2285, PGR142G2353, PGR142G2545, PGR142G2562, PGR142G2609, PGR142G2723, PGR142G2765, PGR142G2876, PGR142G2907, PGR142G3002, PGR142G3074, PGR142G3187, PGR142G3331, PGR142G3572, PGR142G3593

Identifier: 25
Child terms with annotated genes: Nutrient uptake > nitrogen assimilation (39); Nutrient uptake > sulfur assimilation (7); Nutrient uptake > phosphorus assimilation (33); Nutrient uptake > metal homeostasis (66)
